# Pentose phosphate pathway - Advenella mimigardefordensis
KEGG pathway amim00030
Organism: Advenella mimigardefordensis (Prokaryotes > Bacteria > Betaproteobacteria > Advenella)
Derived from the reference map by orthology, which does not show that the pathway is active here.
Class: Metabolism > Carbohydrate metabolism

Pentose phosphate pathway, non-oxidative phase, fructose-6P => ribose-5P (module M00007, complete in this genome):
1) D-Fructose 6-phosphate + D-Glyceraldehyde 3-phosphate <=> D-Erythrose 4-phosphate + D-Xylulose 5-phosphate (R01067, EC 2.2.1.1). Catalysed by transketolase: cbbT (MIM_c14330), tktA (MIM_c27800).
2) D-Erythrose 4-phosphate + D-Fructose 6-phosphate <=> Sedoheptulose 7-phosphate + D-Glyceraldehyde 3-phosphate. Sedoheptulose 7-phosphate + D-Glyceraldehyde 3-phosphate <=> D-Erythrose 4-phosphate + D-Fructose 6-phosphate (R08575, EC 2.2.1.2). Catalysed by transaldolase: tal (MIM_c26110).
3) Sedoheptulose 7-phosphate + D-Glyceraldehyde 3-phosphate <=> D-Ribose 5-phosphate + D-Xylulose 5-phosphate (R01641, EC 2.2.1.1). Catalysed by transketolase: cbbT, tktA.
4) D-Xylulose 5-phosphate <=> D-Ribulose 5-phosphate. D-Ribulose 5-phosphate <=> D-Xylulose 5-phosphate (R01529, EC 5.1.3.1). Catalysed by ribulose-phosphate 3-epimerase: MIM_c05390.
5) D-Ribulose 5-phosphate <=> D-Ribose 5-phosphate. D-Ribose 5-phosphate <=> D-Ribulose 5-phosphate (R01056, EC 5.3.1.6). Catalysed by ribose 5-phosphate isomerase A: rpiA (MIM_c15130).

Pentose phosphate pathway (Pentose phosphate cycle) (module M00004, partly present):
1) beta-D-Glucose 6-phosphate => D-Glucono-1,5-lactone 6-phosphate. Reaction R02736 or R10907. No gene is listed for this step.
2) D-Glucono-1,5-lactone 6-phosphate => 6-Phospho-D-gluconate. Reaction R02035. No gene is listed for this step.
3) 6-Phospho-D-gluconate => D-Ribulose 5-phosphate. Reaction R01528 or R10221. No gene is listed for this step.
4) D-Ribulose 5-phosphate <=> D-Xylulose 5-phosphate. Reaction R01529 (MIM_c05390), as in step 4 of module M00007.
5) From the product of step 3: D-Ribulose 5-phosphate <=> D-Ribose 5-phosphate. Reaction R01056 (rpiA), as in step 5 of module M00007.
6) D-Ribose 5-phosphate + D-Xylulose 5-phosphate <=> Sedoheptulose 7-phosphate + D-Glyceraldehyde 3-phosphate. Reaction R01641 (cbbT, tktA), as in step 3 of module M00007.
7) Sedoheptulose 7-phosphate + D-Glyceraldehyde 3-phosphate <=> D-Erythrose 4-phosphate + D-Fructose 6-phosphate. Reaction R08575 (tal), as in step 2 of module M00007.
8) D-Erythrose 4-phosphate + D-Xylulose 5-phosphate <=> D-Fructose 6-phosphate + D-Glyceraldehyde 3-phosphate. Reaction R01067 (cbbT, tktA), as in step 1 of module M00007.
9) D-Fructose 6-phosphate <=> alpha-D-Glucose 6-phosphate. alpha-D-Glucose 6-phosphate <=> D-Fructose 6-phosphate (R13199, EC 5.3.1.9). Catalysed by glucose-6-phosphate isomerase: pgi (MIM_c06820).
10) alpha-D-Glucose 6-phosphate <=> beta-D-Glucose 6-phosphate (R02739, EC 5.3.1.9). Catalysed by glucose-6-phosphate isomerase: pgi.

Further reactions:
  D-Fructose 1,6-bisphosphate <=> D-Glyceraldehyde 3-phosphate. D-Fructose 1,6-bisphosphate <=> Glycerone phosphate + D-Glyceraldehyde 3-phosphate (R01068, EC 4.1.2.13). Catalysed by fructose-bisphosphate aldolase, class II: cbbA (MIM_c14320), fbA (MIM_c27730).
  2-Dehydro-3-deoxy-6-phospho-D-gluconate <=> D-Glyceraldehyde 3-phosphate + Pyruvate (R05605, EC 4.1.2.14). Catalysed by 2-dehydro-3-deoxyphosphogluconate aldolase / (4S)-4-hydroxy-2-oxoglutarate aldolase: eda (MIM_c39400).
  D-Ribose 5-phosphate <=> 5-Phospho-alpha-D-ribose 1-diphosphate. ATP + D-Ribose 5-phosphate <=> AMP + 5-Phospho-alpha-D-ribose 1-diphosphate (R01049, EC 2.7.6.1). Catalysed by ribose-phosphate pyrophosphokinase: prs (MIM_c32430).
  D-Fructose 1,6-bisphosphate => D-Fructose 6-phosphate. D-Fructose 1,6-bisphosphate + H2O <=> D-Fructose 6-phosphate + Orthophosphate (R00762, EC 3.1.3.11). Catalysed by fructose-1,6-bisphosphatase I / sedoheptulose-1,7-bisphosphatase: fbp1 (MIM_c14350); fructose-1,6-bisphosphatase I: fbp2 (MIM_c23250).
  alpha-D-Glucose 6-phosphate <=> beta-D-Fructose 6-phosphate (R02740, EC 5.3.1.9). Catalysed by glucose-6-phosphate isomerase: pgi.
  2-Keto-D-gluconic acid => 6-Phospho-2-dehydro-D-gluconate. ATP + 2-Keto-D-gluconic acid <=> ADP + 6-Phospho-2-dehydro-D-gluconate (R02658, EC 2.7.1.13). Catalysed by dehydrogluconokinase: MIM_c39550.
  D-Gluconic acid => 2-Keto-D-gluconic acid. D-Gluconic acid + FAD <=> 2-Keto-D-gluconic acid + FADH2 (R01741, EC 1.1.99.3). Catalysed by gluconate 2-dehydrogenase (acceptor) , cytochrome c subunit: adhB (MIM_c15380).
  D-Glucono-1,5-lactone => D-Gluconic acid. D-Glucono-1,5-lactone + H2O <=> D-Gluconic acid (R01519, EC 3.1.1.17). Catalysed by gluconolactonase: MIM_c00330, MIM_c02510, MIM_c06000, gnl1 (MIM_c12250), gnl2 (MIM_c19970), MIM_c20340, gnl3 (MIM_c34540).
  D-Ribose <=> D-Ribose 5-phosphate. ATP + D-Ribose <=> ADP + D-Ribose 5-phosphate (R01051, EC 2.7.1.15). Catalysed by ribokinase: MIM_c39760.
  alpha-D-Ribose 1-phosphate <=> D-Ribose 5-phosphate (R01057, EC 5.4.2.2). Catalysed by phosphomannomutase / phosphoglucomutase: pgm (MIM_c32500).
  2-Deoxy-D-ribose 5-phosphate <=> D-Glyceraldehyde 3-phosphate. 2-Deoxy-D-ribose 5-phosphate <=> D-Glyceraldehyde 3-phosphate + Acetaldehyde (R01066, EC 4.1.2.4). Catalysed by deoxyribose-phosphate aldolase: deoC (MIM_c39730).
  Deoxyribose <=> 2-Deoxy-D-ribose 5-phosphate. 2-Deoxy-D-ribose 5-phosphate + ADP <=> Deoxyribose + ATP (R02750, EC 2.7.1.15). Catalysed by ribokinase: MIM_c39760.
  D-Glucose => D-Glucono-1,5-lactone. D-Glucose + Ubiquinone <=> D-Glucono-1,5-lactone + Ubiquinol (R06620, EC 1.1.5.2). Catalysed by quinoprotein glucose dehydrogenase: gcd (MIM_c04060), MIM_c39230.
  D-Ribose 1,5-bisphosphate => 5-Phospho-alpha-D-ribose 1-diphosphate. D-Ribose 1,5-bisphosphate + ATP <=> 5-Phospho-alpha-D-ribose 1-diphosphate + ADP (R06836, EC 2.7.4.23). Catalysed by ribose 1,5-bisphosphokinase: phnN (MIM_c06160).

Modules complete in this genome:
  PRPP biosynthesis, ribose-5P => PRPP (M00005)
  Pentose phosphate pathway, non-oxidative phase, fructose-6P => ribose-5P (M00007)
